Pathway: Folate biosynthesis - Leclercia adecarboxylata
KEGG pathway lax00790
Organism: Leclercia adecarboxylata (Prokaryotes > Bacteria > Enterobacteria > Leclercia)
The steps and any description are KEGG's general ones. This genome's genes are matched to them by orthology.
Class: Metabolism > Metabolism of cofactors and vitamins

Tetrahydrofolate biosynthesis, GTP => THF (module M00126, complete in this genome):
1. GTP => Formamidopyrimidine nucleoside triphosphate. GTP + H2O <=> Formamidopyrimidine nucleoside triphosphate (R00428, EC 3.5.4.16). Catalysed by GTP cyclohydrolase IA: folE (APT61_07245).
2. Formamidopyrimidine nucleoside triphosphate => 2,5-Diaminopyrimidine nucleoside triphosphate. Formamidopyrimidine nucleoside triphosphate + H2O <=> 2,5-Diaminopyrimidine nucleoside triphosphate + Formate (R05046, EC 3.5.4.16). Catalysed by GTP cyclohydrolase IA: folE.
3. 2,5-Diaminopyrimidine nucleoside triphosphate <=> 2,5-Diamino-6-(5'-triphosphoryl-3',4'-trihydroxy-2'-oxopentyl)-amino-4-oxopyrimidine (R05048, EC 3.5.4.16). Catalysed by GTP cyclohydrolase IA: folE.
4. 2,5-Diamino-6-(5'-triphosphoryl-3',4'-trihydroxy-2'-oxopentyl)-amino-4-oxopyrimidine => 7,8-Dihydroneopterin 3'-triphosphate. 7,8-Dihydroneopterin 3'-triphosphate + H2O <=> 2,5-Diamino-6-(5'-triphosphoryl-3',4'-trihydroxy-2'-oxopentyl)-amino-4-oxopyrimidine (R04639, EC 3.5.4.16). Catalysed by GTP cyclohydrolase IA: folE.
5. 7,8-Dihydroneopterin 3'-triphosphate => Dihydroneopterin phosphate. 7,8-Dihydroneopterin 3'-triphosphate + H2O <=> Dihydroneopterin phosphate + Diphosphate (R04638, EC 3.6.1.67). Catalysed by dihydroneopterin triphosphate diphosphatase: nudB (APT61_08555).
6. Dihydroneopterin phosphate => 7,8-Dihydroneopterin. Reaction R04621. No gene is listed for this step.
  Alternative to steps 5-6: 7,8-Dihydroneopterin 3'-triphosphate => 7,8-Dihydroneopterin. 7,8-Dihydroneopterin 3'-triphosphate + 3 H2O <=> 7,8-Dihydroneopterin + 3 Orthophosphate (R04620, EC 3.1.3.1). Catalysed by alkaline phosphatase: APT61_17580.
7. 7,8-Dihydroneopterin => 6-(Hydroxymethyl)-7,8-dihydropterin. 7,8-Dihydroneopterin <=> Glycolaldehyde + 6-(Hydroxymethyl)-7,8-dihydropterin (R03504, EC 4.1.2.25). Catalysed by 7,8-dihydroneopterin aldolase/epimerase/oxygenase: folB (APT61_03515).
8. 6-(Hydroxymethyl)-7,8-dihydropterin => 6-Hydroxymethyl-7,8-dihydropterin diphosphate. ATP + 6-(Hydroxymethyl)-7,8-dihydropterin <=> AMP + 6-Hydroxymethyl-7,8-dihydropterin diphosphate (R03503, EC 2.7.6.3). Catalysed by 2-amino-4-hydroxy-6-hydroxymethyldihydropteridine diphosphokinase: APT61_18385.
9. From the product of step 7: 6-(Hydroxymethyl)-7,8-dihydropterin => Dihydropteroate. 6-(Hydroxymethyl)-7,8-dihydropterin + 4-Aminobenzoate <=> Dihydropteroate + H2O (R03066, EC 2.5.1.15). Catalysed by dihydropteroate synthase: folP (APT61_02775).
10. From the product of step 8: 6-Hydroxymethyl-7,8-dihydropterin diphosphate => Dihydropteroate. 6-Hydroxymethyl-7,8-dihydropterin diphosphate + 4-Aminobenzoate <=> Diphosphate + Dihydropteroate (R03067, EC 2.5.1.15). Catalysed by dihydropteroate synthase: folP.
11. Dihydropteroate => Dihydrofolate. ATP + Dihydropteroate + L-Glutamate <=> ADP + Orthophosphate + Dihydrofolate (R02237, EC 6.3.2.12, 6.3.2.17). Catalysed by dihydrofolate synthase / folylpolyglutamate synthase: APT61_06700.
12. Dihydrofolate <=> Tetrahydrofolate. Tetrahydrofolate + NAD+ <=> Dihydrofolate + NADH + H+ (R00936, EC 1.5.1.3). Catalysed by dihydrofolate reductase: folA (APT61_18900); dihydromonapterin reductase / dihydrofolate reductase: APT61_12145. Alternatively: Tetrahydrofolate + NADP+ <=> Dihydrofolate + NADPH + H+ (R00939, EC 1.5.1.3). Catalysed by dihydrofolate reductase: folA; dihydromonapterin reductase / dihydrofolate reductase: APT61_12145.

PreQ1 biosynthesis, GTP => 7-Aminomethyl-7-deazaguanine (module M00988, complete in this genome):
1. GTP => Formamidopyrimidine nucleoside triphosphate. Reaction R00428 (folE), as in step 1 of module M00126.
2. Formamidopyrimidine nucleoside triphosphate => 2,5-Diaminopyrimidine nucleoside triphosphate. Reaction R05046 (folE), as in step 2 of module M00126.
3. 2,5-Diaminopyrimidine nucleoside triphosphate => 2,5-Diamino-6-(5'-triphosphoryl-3',4'-trihydroxy-2'-oxopentyl)-amino-4-oxopyrimidine. Reaction R05048 (folE), as in step 3 of module M00126.
4. 2,5-Diamino-6-(5'-triphosphoryl-3',4'-trihydroxy-2'-oxopentyl)-amino-4-oxopyrimidine => 7,8-Dihydroneopterin 3'-triphosphate. Reaction R04639 (folE), as in step 4 of module M00126.
5. 7,8-Dihydroneopterin 3'-triphosphate => 6-Carboxy-5,6,7,8-tetrahydropterin. 7,8-Dihydroneopterin 3'-triphosphate + H2O <=> 6-Carboxy-5,6,7,8-tetrahydropterin + Acetaldehyde + Triphosphate (R09959, EC 4.1.2.50). Catalysed by 6-pyruvoyltetrahydropterin/6-carboxytetrahydropterin synthase: APT61_04650.
6. 6-Carboxy-5,6,7,8-tetrahydropterin => 7-Carboxy-7-carbaguanine. 6-Carboxy-5,6,7,8-tetrahydropterin <=> 7-Carboxy-7-carbaguanine + Ammonia (R10002, EC 4.3.99.3). Catalysed by 7-carboxy-7-deazaguanine synthase: APT61_04645.
7. 7-Carboxy-7-carbaguanine => 7-Cyano-7-carbaguanine. 2 ATP + Ammonia + 7-Carboxy-7-carbaguanine <=> 2 AMP + 2 Diphosphate + 7-Cyano-7-carbaguanine (R09978, EC 6.3.4.20). Catalysed by 7-cyano-7-deazaguanine synthase: APT61_17285.
8. 7-Cyano-7-carbaguanine => 7-Aminomethyl-7-carbaguanine. 7-Aminomethyl-7-carbaguanine + 2 NADP+ <=> 7-Cyano-7-carbaguanine + 2 NADPH + 2 H+ (R07605, EC 1.7.1.13). Catalysed by 7-cyano-7-deazaguanine reductase: queF (APT61_04560).

Molybdenum cofactor biosynthesis, GTP => molybdenum cofactor (module M00880, complete in this genome):
1. GTP => (8S)-3',8-Cyclo-7,8-dihydroguanosine 5'-triphosphate. GTP + S-Adenosyl-L-methionine + Reduced acceptor <=> (8S)-3',8-Cyclo-7,8-dihydroguanosine 5'-triphosphate + 5'-Deoxyadenosine + L-Methionine + Acceptor (R09394, EC 4.1.99.22). Catalysed by GTP 3',8-cyclase: moaA (APT61_15820).
2. (8S)-3',8-Cyclo-7,8-dihydroguanosine 5'-triphosphate => Precursor Z. (8S)-3',8-Cyclo-7,8-dihydroguanosine 5'-triphosphate + H2O <=> Precursor Z + Diphosphate (R11372, EC 4.6.1.17). Catalysed by cyclic pyranopterin monophosphate synthase: moaC (APT61_15810).
3. Precursor Z => Molybdopterin. Precursor Z + 2 Thiocarboxy-[sulfur-carrier protein] <=> Molybdopterin + 2 Sulfur-carrier protein (R09395, EC 2.8.1.12). Catalysed by molybdopterin synthase catalytic subunit: moaE (APT61_15800).
4. Molybdopterin => Adenylated molybdopterin. ATP + Molybdopterin <=> Diphosphate + Adenylated molybdopterin (R09726, EC 2.7.7.75). Catalysed by molybdopterin adenylyltransferase: APT61_15815; molybdopterin adenylyltransferase: mogA (APT61_19030).
5. Adenylated molybdopterin => Molybdoenzyme molybdenum cofactor. Adenylated molybdopterin + Molybdate <=> Molybdoenzyme molybdenum cofactor + AMP + H2O (R09735, EC 2.10.1.1). Catalysed by molybdopterin molybdotransferase: APT61_15560.

Further reactions:
  GTP => 2,5-Diamino-6-(5-phospho-D-ribosylamino)pyrimidin-4(3H)-one. GTP + 4 H2O <=> Formate + 2,5-Diamino-6-(5-phospho-D-ribosylamino)pyrimidin-4(3H)-one + 2 Orthophosphate (R00425, EC 3.5.4.25). Catalysed by GTP cyclohydrolase II: ribA (APT61_09570).
  7,8-Dihydroneopterin 3'-triphosphate => 6-Pyruvoyltetrahydropterin. 7,8-Dihydroneopterin 3'-triphosphate <=> 6-Pyruvoyltetrahydropterin + Triphosphate (R04286, EC 4.2.3.12). Catalysed by 6-pyruvoyltetrahydropterin/6-carboxytetrahydropterin synthase: APT61_04650.
  7,8-Dihydroneopterin 3'-triphosphate <=> 7,8-Dihydromonapterin 3'-triphosphate (R11082, EC 5.1.99.7). Catalysed by D-erythro-7,8-dihydroneopterin triphosphate epimerase: folX (APT61_06760).
  7,8-Dihydroneopterin => 7,8-Dihydroxanthopterin. 7,8-Dihydroneopterin + Oxygen <=> 7,8-Dihydroxanthopterin + Formate + Glycolaldehyde (R11037, EC 1.13.11.81). Catalysed by 7,8-dihydroneopterin aldolase/epimerase/oxygenase: folB.
  7,8-Dihydroneopterin <=> 7,8-Dihydromonapterin (R11073, EC 5.1.99.8). Catalysed by 7,8-dihydroneopterin aldolase/epimerase/oxygenase: folB.
  7,8-Dihydromonapterin => 5,6,7,8-Tetrahydromonapterin. 5,6,7,8-Tetrahydromonapterin + NADP+ <=> 7,8-Dihydromonapterin + NADPH + H+ (R11019, EC 1.5.1.50). Catalysed by dihydromonapterin reductase / dihydrofolate reductase: APT61_12145.
  Dihydrofolate <=> Folate. Dihydrofolate + NAD+ <=> Folate + NADH + H+ (R02235, EC 1.5.1.3). Catalysed by dihydrofolate reductase: folA.
  Folate => Tetrahydrofolate. Tetrahydrofolate + 2 NAD+ <=> Folate + 2 NADH + 2 H+ (R00937, EC 1.5.1.3). Catalysed by dihydrofolate reductase: folA.
  Tetrahydrofolate <=> THF-L-glutamate. ATP + Tetrahydrofolate + L-Glutamate <=> ADP + Orthophosphate + THF-L-glutamate (R00942, EC 6.3.2.17). Catalysed by dihydrofolate synthase / folylpolyglutamate synthase: APT61_06700.
  Folate => Tetrahydrofolate. Tetrahydrofolate + 2 NADP+ <=> Folate + 2 NADPH + 2 H+ (R00940, EC 1.5.1.3). Catalysed by dihydrofolate reductase: folA.
  Dihydrofolate <=> Folate. Dihydrofolate + NADP+ <=> Folate + NADPH + H+ (R02236, EC 1.5.1.3). Catalysed by dihydrofolate reductase: folA.
  7,8-Dihydrobiopterin => Tetrahydrobiopterin. Tetrahydrobiopterin + NADP+ <=> 7,8-Dihydrobiopterin + NADPH + H+ (R11765, EC 1.5.1.3). Catalysed by dihydrofolate reductase: folA.
  Molybdoenzyme molybdenum cofactor => Guanylyl molybdenum cofactor. Molybdoenzyme molybdenum cofactor + GTP <=> Guanylyl molybdenum cofactor + Diphosphate (R11581, EC 2.7.7.77). Catalysed by molybdenum cofactor guanylyltransferase: mobA (APT61_00125).
  Molybdoenzyme molybdenum cofactor => Cytidylyl molybdenum cofactor. Molybdoenzyme molybdenum cofactor + CTP <=> Cytidylyl molybdenum cofactor + Diphosphate (R11582, EC 2.7.7.76). Catalysed by molybdenum cofactor cytidylyltransferase: APT61_17865.
  Chorismate => 4-Amino-4-deoxychorismate. Chorismate + L-Glutamine <=> 4-Amino-4-deoxychorismate + L-Glutamate (R01716, EC 2.6.1.85). Catalysed by para-aminobenzoate synthetase component II: APT61_01880; para-aminobenzoate synthetase component I: pabB (APT61_08830).
  4-Amino-4-deoxychorismate => 4-Aminobenzoate. 4-Amino-4-deoxychorismate <=> 4-Aminobenzoate + Pyruvate (R05553, EC 4.1.3.38). Catalysed by 4-amino-4-deoxychorismate lyase: APT61_13970.
  THF-polyglutamate <=> THF-polyglutamate. ATP + THF-polyglutamate(n) + L-Glutamate <=> ADP + Orthophosphate + THF-polyglutamate(n+1) (R04241, EC 6.3.2.17). Catalysed by dihydrofolate synthase / folylpolyglutamate synthase: APT61_06700.

Modules complete in this genome:
  Tetrahydrofolate biosynthesis, GTP => THF (M00126)
  Molybdenum cofactor biosynthesis, GTP => molybdenum cofactor (M00880)
  PreQ1 biosynthesis, GTP => 7-Aminomethyl-7-deazaguanine (M00988)
